# Streptomycin biosynthesis - Defluviicoccus vanus
KEGG pathway dvn00521
Organism: Defluviicoccus vanus (Prokaryotes > Bacteria > Alphaproteobacteria > Defluviicoccus)
The steps and any description are KEGG's general ones. This genome's genes are matched to them by orthology.
Class: Metabolism > Biosynthesis of other secondary metabolites

Streptomycin is an aminocyclitol-aminoglycoside antibiotic produced by Streptomyces griseus. Streptomycin consists of aminocyclitol (streptidine), 6-deoxyhexose (streptose), and N-methyl-L-glucosamine moieties, which are formed by independent biosynthetic pathways. All of the moieties are derived from D-glucose. The streptidine moiety is synthesized via myo-inositol, which is then oxidized at C-1 and transaminated to give scyllo-inosamine. After phosphorylation, the compound is transamidinated by arginine. The same procedure is repeated at the C-3 position. The streptose moiety is made from D-glucose via a dTDP-glucose pathway. The exact biosynthetic route for the N-methyl-L-glucosamine moiety is unknown, though the biosynthetic gene cluster have been proposed.

dTDP-L-Rha biosynthesis, Glc-1P => dTDP-L-Rha (module M00793, partly present)
(1) D-Glucose 1-phosphate => dTDP-glucose. dTTP + D-Glucose 1-phosphate <=> Diphosphate + dTDP-glucose (R02328, EC 2.7.7.24). Catalysed by glucose-1-phosphate thymidylyltransferase: rfbA (HQ394_09500).
(2) dTDP-glucose => dTDP-4-oxo-6-deoxy-D-glucose. dTDP-glucose <=> dTDP-4-oxo-6-deoxy-D-glucose + H2O (R06513, EC 4.2.1.46). Catalysed by dTDP-glucose 4,6-dehydratase: rfbB (HQ394_09505).
(3) dTDP-4-oxo-6-deoxy-D-glucose => dTDP-4-dehydro-beta-L-rhamnose. Reaction R06514. No gene is listed for this step.
(4) dTDP-4-dehydro-beta-L-rhamnose => dTDP-L-rhamnose. dTDP-L-rhamnose + NADP+ <=> dTDP-4-dehydro-beta-L-rhamnose + NADPH + H+ (R02777, EC 1.1.1.133). Catalysed by dTDP-4-dehydrorhamnose reductase: rfbD (HQ394_09495).

Further reactions
* D-Glucose 1-phosphate <=> D-Glucose 6-phosphate (R08639, EC 5.4.2.2). Catalysed by phosphoglucomutase: HQ394_01115.
* 1D-myo-Inositol 3-phosphate => myo-Inositol. 1D-myo-Inositol 3-phosphate + H2O <=> myo-Inositol + Orthophosphate (R01187, EC 3.1.3.25). Catalysed by myo-inositol-1(or 4)-monophosphatase: HQ394_02895.
* D-Glucose => D-Glucose 6-phosphate. ATP + D-Glucose <=> ADP + D-Glucose 6-phosphate (R00299, EC 2.7.1.2). Catalysed by glucokinase: HQ394_07575.

Compounds on the reference map, across all species
D-Glucose; D-Glucose 6-phosphate; D-Glucose 1-phosphate; myo-Inositol; Streptomycin; dTDP-4-dehydro-beta-L-rhamnose; 2,4,6/3,5-Pentahydroxycyclohexanone; dTDP-glucose; Streptidine 6-phosphate; Streptomycin 6-phosphate; 1-Amino-1-deoxy-scyllo-inositol; Dihydrostreptomycin 6-phosphate; 1-Amino-1-deoxy-scyllo-inositol 4-phosphate; 1-Guanidino-1-deoxy-scyllo-inositol 4-phosphate; 1D-1-Guanidino-3-amino-1,3-dideoxy-scyllo-inositol; dTDP-L-rhamnose; dTDP-L-dihydrostreptose; 1D-myo-Inositol 3-phosphate; 1-Guanidino-1-deoxy-scyllo-inositol; 1D-1-Guanidino-1-deoxy-3-dehydro-scyllo-inositol; O-(1->4)-alpha-L-Dihydrostreptosyl-streptidine 6-phosphate; NDP-N-methyl-L-glucosamine; N1-Amidinostreptamine 6-phosphate; dTDP-4-oxo-6-deoxy-D-glucose

Related pathways
* Polyketide sugar unit biosynthesis
